Ligand: LRFN4
Organism: Macaca mulatta

Receptors in cell-cell communication lists:
- PTPRD: listed by ConnectomeDB2025; inferred from the human pair; PMID 26321637
- PTPRF: listed by ConnectomeDB2025; inferred from the human pair; PMID 26321637
- PTPRS: listed by ConnectomeDB2025; inferred from the human pair; PMID 26321637